Lipid IV(A) biosynthesis in Ahrensia marina

Class: Glycolipid biosynthesis. Proteins placed by automatic annotation (unreviewed entries).

Sub-pathway: lipid IV(A) from (3R)-3-hydroxytetradecanoyl-[acyl-carrier-protein] and UDP-N-acetyl-alpha-D-glucosamine
Step 1 of 6: acyl-[acyl-carrier-protein]--UDP-N-acetylglucosamine O-acyltransferase (EC 2.3.1.129). Genes: lpxA (SU32_09205, A0A0N0E7P0)
  a (3R)-hydroxyacyl-[ACP] + UDP-N-acetyl-alpha-D-glucosamine = a UDP-3-O-[(3R)-3-hydroxyacyl]-N-acetyl-alpha-D-glucosamine + holo-[ACP] [RHEA:67812]
Step 2 of 6: UDP-3-O-acyl-N-acetylglucosamine deacetylase (EC 3.5.1.108). Genes: lpxC (SU32_00905, A0A0M9GPT8)
  a UDP-3-O-[(3R)-3-hydroxyacyl]-N-acetyl-alpha-D-glucosamine + H2O = a UDP-3-O-[(3R)-3-hydroxyacyl]-alpha-D-glucosamine + acetate [RHEA:67816]
Step 6 of 6: tetraacyldisaccharide 4'-kinase (EC 2.7.1.130). Genes: lpxK (SU32_02145, A0A0N0VMC7)
  a lipid A disaccharide + ATP = a lipid IVA + ADP + H(+) [RHEA:67840]
